# Valine, leucine and isoleucine biosynthesis - Clostridioides difficile 630
KEGG pathway cdf00290
Organism: Clostridioides difficile 630 (Prokaryotes > Bacteria > Clostridia > Clostridioides)
Projected from a reference pathway through KEGG orthologs, so not all of it need apply to this organism.
Class: Metabolism > Amino acid metabolism

Leucine biosynthesis, 2-oxoisovalerate => 2-oxoisocaproate (module M00432, complete in this genome)
(1) 3-Methyl-2-oxobutanoic acid + Acetyl-CoA => alpha-Isopropylmalate. alpha-Isopropylmalate + CoA <=> Acetyl-CoA + 3-Methyl-2-oxobutanoic acid + H2O (R01213, EC 2.3.3.13). Catalysed by 2-isopropylmalate synthase: leuA (CD630_09890).
(2) alpha-Isopropylmalate <=> (2R,3S)-3-Isopropylmalate. alpha-Isopropylmalate <=> 2-Isopropylmaleate + H2O (R03968, EC 4.2.1.33). Catalysed by 3-isopropylmalate/(R)-2-methylmalate dehydratase large subunit: leuC (CD630_09900); 3-isopropylmalate/(R)-2-methylmalate dehydratase small subunit: leuD (CD630_09910). Then: (2R,3S)-3-Isopropylmalate <=> 2-Isopropylmaleate + H2O (R04001, EC 4.2.1.33). Catalysed by 3-isopropylmalate/(R)-2-methylmalate dehydratase large subunit: leuC; 3-isopropylmalate/(R)-2-methylmalate dehydratase small subunit: leuD.
(3) (2R,3S)-3-Isopropylmalate => 4-Methyl-2-oxopentanoate. (2R,3S)-3-Isopropylmalate + NAD+ <=> (2S)-2-Isopropyl-3-oxosuccinate + NADH + H+ (R04426, EC 1.1.1.85). Catalysed by 3-isopropylmalate dehydrogenase: leuB (CD630_09920). Then: 4-Methyl-2-oxopentanoate + CO2 <=> (2S)-2-Isopropyl-3-oxosuccinate (R01652). Non-enzymatic.

Valine/isoleucine biosynthesis, pyruvate => valine / 2-oxobutanoate => isoleucine (module M00019, partly present)
(1) Pyruvate => (S)-2-Acetolactate. (S)-2-Acetolactate + CO2 <=> 2 Pyruvate (R00226, EC 2.2.1.6). Catalysed by acetolactate synthase I/II/III large subunit: ilvB (CD630_15660).
(2) (S)-2-Acetolactate <=> 3-Hydroxy-3-methyl-2-oxobutanoic acid (R05071, EC 1.1.1.86). Catalysed by ketol-acid reductoisomerase: ilvC (CD630_15650).
(3) 3-Hydroxy-3-methyl-2-oxobutanoic acid <=> (R)-2,3-Dihydroxy-3-methylbutanoate. (R)-2,3-Dihydroxy-3-methylbutanoate + NADP+ <=> 3-Hydroxy-3-methyl-2-oxobutanoic acid + NADPH + H+ (R04440, EC 1.1.1.86). Catalysed by ketol-acid reductoisomerase: ilvC.
Alternative to steps 2-3: (S)-2-Acetolactate => (R)-2,3-Dihydroxy-3-methylbutanoate. (R)-2,3-Dihydroxy-3-methylbutanoate + NADP+ <=> (S)-2-Acetolactate + NADPH + H+ (R04439, EC 1.1.1.86). Catalysed by ketol-acid reductoisomerase: ilvC.
(4) (R)-2,3-Dihydroxy-3-methylbutanoate => 3-Methyl-2-oxobutanoic acid. (R)-2,3-Dihydroxy-3-methylbutanoate <=> 3-Methyl-2-oxobutanoic acid + H2O (R04441, EC 4.2.1.9). Catalysed by dihydroxy-acid dehydratase: ilvD (CD630_20140).
(5) 3-Methyl-2-oxobutanoic acid => L-Valine. Reaction R01214. No gene is listed for this step.
(6) New starting compound: 2-Oxobutanoate => (S)-2-Aceto-2-hydroxybutanoate. Pyruvate + 2-Oxobutanoate <=> (S)-2-Aceto-2-hydroxybutanoate + CO2 (R08648, EC 2.2.1.6). Catalysed by acetolactate synthase I/II/III large subunit: ilvB.
(7) (S)-2-Aceto-2-hydroxybutanoate <=> (R)-3-Hydroxy-3-methyl-2-oxopentanoate (R05069, EC 1.1.1.86). Catalysed by ketol-acid reductoisomerase: ilvC.
(8) (R)-3-Hydroxy-3-methyl-2-oxopentanoate <=> (R)-2,3-Dihydroxy-3-methylpentanoate. (R)-2,3-Dihydroxy-3-methylpentanoate + NADP+ <=> (R)-3-Hydroxy-3-methyl-2-oxopentanoate + NADPH + H+ (R05068, EC 1.1.1.86). Catalysed by ketol-acid reductoisomerase: ilvC.
(9) (R)-2,3-Dihydroxy-3-methylpentanoate => (S)-3-Methyl-2-oxopentanoic acid. (R)-2,3-Dihydroxy-3-methylpentanoate <=> (S)-3-Methyl-2-oxopentanoic acid + H2O (R05070, EC 4.2.1.9). Catalysed by dihydroxy-acid dehydratase: ilvD.
(10) (S)-3-Methyl-2-oxopentanoic acid => L-Isoleucine. Reaction R02199. No gene is listed for this step.

Isoleucine biosynthesis, pyruvate => 2-oxobutanoate (module M00535, partly present)
(1) Pyruvate => (R)-2-Methylmalate. Reaction R07399. No gene is listed for this step.
(2) (R)-2-Methylmalate => 2-Methylmaleate. (R)-2-Methylmalate <=> 2-Methylmaleate + H2O (R03896, EC 4.2.1.35). Catalysed by 3-isopropylmalate/(R)-2-methylmalate dehydratase large subunit: leuC; 3-isopropylmalate/(R)-2-methylmalate dehydratase small subunit: leuD.
(3) 2-Methylmaleate => D-erythro-3-Methylmalate. 2-Methylmaleate + H2O <=> D-erythro-3-Methylmalate (R03898, EC 4.2.1.35). Catalysed by 3-isopropylmalate/(R)-2-methylmalate dehydratase large subunit: leuC; 3-isopropylmalate/(R)-2-methylmalate dehydratase small subunit: leuD.
(4) D-erythro-3-Methylmalate => 2-Oxobutanoate. 2-Oxobutanoate + CO2 + NADH + H+ <=> D-erythro-3-Methylmalate + NAD+ (R00994, EC 1.1.1.85). Catalysed by 3-isopropylmalate dehydrogenase: leuB.

Further reactions
L-Threonine => 2-Oxobutanoate. L-Threonine <=> 2-Oxobutanoate + Ammonia (R00996, EC 4.3.1.19). Catalysed by threonine dehydratase: tdcB (CD630_25140).

Modules complete in this genome
Leucine biosynthesis, 2-oxoisovalerate => 2-oxoisocaproate (M00432)
